Organism: Actinomadura citrea. Proteins placed by automatic annotation (unreviewed entries).

Sub-pathway: FMN from riboflavin (ATP route)
Step 1 of 1: riboflavin kinase (EC 2.7.1.26); FAD synthase (EC 2.7.7.2). Genes: BJ999_002529 (A0A7Y9KDP7)
  riboflavin + ATP = FMN + ADP + H(+) [RHEA:14357]
  FMN + ATP + H(+) = FAD + diphosphate [RHEA:17237]

Pathway: FMN biosynthesis (cofactor biosynthesis) in Actinomadura citrea.
